A KEGG organism pathway
Organism: Bibersteinia trehalosi USDA-ARS-USMARC-189 (Prokaryotes > Bacteria > other Gammaproteobacteria > Bibersteinia)
Genes are placed on KEGG's reference pathway by orthology. The organism may not use every step.

Reaction sequence 1
(1) UDP => dUDP. dUDP + Thioredoxin disulfide + H2O <=> Thioredoxin + UDP (R02018, EC 1.17.4.1). Catalysed by ribonucleoside-diphosphate reductase alpha chain: F543_13190, F543_3590; ribonucleoside-diphosphate reductase beta chain: F543_13180, F543_3600.
(2) dUDP <=> dUTP. ATP + dUDP <=> ADP + dUTP (R02331, EC 2.7.4.6). Catalysed by nucleoside-diphosphate kinase: F543_18380.
(3) dUTP => dUMP. dUTP + H2O <=> dUMP + Diphosphate (R02100, EC 3.6.1.23). Catalysed by dUTP diphosphatase: F543_3190.
(4) dUMP => dTMP. dUMP + 5,10-Methylenetetrahydrofolate <=> Dihydrofolate + dTMP (R02101, EC 2.1.1.45). Catalysed by thymidylate synthase: F543_16220.
(5) dTMP => dTDP. ATP + dTMP <=> ADP + dTDP (R02094, EC 2.7.4.9). Catalysed by dTMP kinase: F543_21170.
(6) dTDP <=> dTTP. ATP + dTDP <=> ADP + dTTP (R02093, EC 2.7.4.6). Catalysed by nucleoside-diphosphate kinase: F543_18380.

Reaction sequence 2
(1) UMP <=> UDP. ATP + UMP <=> ADP + UDP (R00158, EC 2.7.4.22). Catalysed by uridylate kinase: F543_11600.
(2) UDP <=> UTP. ATP + UDP <=> ADP + UTP (R00156, EC 2.7.4.6). Catalysed by nucleoside-diphosphate kinase: F543_18380.
(3) UTP => CTP. ATP + UTP + Ammonia <=> ADP + Orthophosphate + CTP (R00571, EC 6.3.4.2). Catalysed by CTP synthase: F543_17850. Alternatively: ATP + UTP + L-Glutamine + H2O <=> ADP + Orthophosphate + CTP + L-Glutamate (R00573, EC 6.3.4.2). Catalysed by CTP synthase: F543_17850.
(4) CTP <=> CDP. ATP + CDP <=> ADP + CTP (R00570, EC 2.7.4.6). Catalysed by nucleoside-diphosphate kinase: F543_18380.

Reaction sequence 3
(1) ADP => dADP. dADP + Thioredoxin disulfide + H2O <=> Thioredoxin + ADP (R02017, EC 1.17.4.1). Catalysed by ribonucleoside-diphosphate reductase alpha chain: F543_13190, F543_3590; ribonucleoside-diphosphate reductase beta chain: F543_13180, F543_3600.
(2) dADP => dATP. ATP + dADP <=> ADP + dATP (R01137, EC 2.7.4.6). Catalysed by nucleoside-diphosphate kinase: F543_18380.
(3) New starting compound: GDP => dGDP. dGDP + Thioredoxin disulfide + H2O <=> GDP + Thioredoxin (R02019, EC 1.17.4.1). Catalysed by ribonucleoside-diphosphate reductase alpha chain: F543_13190, F543_3590; ribonucleoside-diphosphate reductase beta chain: F543_13180, F543_3600.
(4) dGDP => dGTP. ATP + dGDP <=> ADP + dGTP (R01857, EC 2.7.4.6). Catalysed by nucleoside-diphosphate kinase: F543_18380.
(5) New starting compound: CDP => dCDP. dCDP + Thioredoxin disulfide + H2O <=> Thioredoxin + CDP (R02024, EC 1.17.4.1). Catalysed by ribonucleoside-diphosphate reductase alpha chain: F543_13190, F543_3590; ribonucleoside-diphosphate reductase beta chain: F543_13180, F543_3600.
(6) dCDP <=> dCTP. ATP + dCDP <=> ADP + dCTP (R02326, EC 2.7.4.6). Catalysed by nucleoside-diphosphate kinase: F543_18380.
(7) New starting compound: UDP => dUDP. Reaction R02018 (F543_13190, F543_3590, F543_13180, F543_3600), as in step 1 of reaction sequence 1.
(8) dUDP <=> dUTP. Reaction R02331 (F543_18380), as in step 2 of reaction sequence 1.

Reaction sequence 4 (genes listed for only part of it)
(1) L-Glutamine => Carbamoyl phosphate. 2 ATP + L-Glutamine + HCO3- + H2O <=> 2 ADP + Orthophosphate + L-Glutamate + Carbamoyl phosphate (R00575, EC 6.3.5.5). Catalysed by carbamoyl-phosphate synthase large subunit: F543_3670; carbamoyl-phosphate synthase small subunit: F543_3680.
(2) Carbamoyl phosphate => N-Carbamoyl-L-aspartate. Reaction R01397. No gene is listed for this step.
(3) N-Carbamoyl-L-aspartate <=> (S)-Dihydroorotate. Reaction R01993. No gene is listed for this step.
(4) (S)-Dihydroorotate <=> Orotate. (S)-Dihydroorotate + Fumarate <=> Orotate + Succinate (R01867, EC 1.3.98.1). Catalysed by dihydroorotate dehydrogenase (fumarate): F543_5590. Alternatively: (S)-Dihydroorotate + Quinone <=> Orotate + Hydroquinone (R01868, EC 1.3.5.2). Catalysed by dihydroorotate dehydrogenase: F543_13660.
(5) Orotate + 5-Phospho-alpha-D-ribose 1-diphosphate <=> Orotidine 5'-phosphate. Orotidine 5'-phosphate + Diphosphate <=> Orotate + 5-Phospho-alpha-D-ribose 1-diphosphate (R01870, EC 2.4.2.10). Catalysed by orotate phosphoribosyltransferase: F543_6710.
(6) Orotidine 5'-phosphate => UMP. Orotidine 5'-phosphate <=> UMP + CO2 (R00965, EC 4.1.1.23). Catalysed by orotidine-5'-phosphate decarboxylase: F543_12250.

Further reactions
  3-Oxopropanoate => 3-Hydroxypropanoate. 3-Hydroxypropanoate + NADP+ <=> 3-Oxopropanoate + NADPH + H+ (R09289, EC 1.1.1.-). Catalysed by 3-hydroxy acid dehydrogenase / malonic semialdehyde reductase: F543_14690.
  Uracil => UMP. UMP + Diphosphate <=> Uracil + 5-Phospho-alpha-D-ribose 1-diphosphate (R00966, EC 2.4.2.9). Catalysed by uracil phosphoribosyltransferase: F543_8110.
  UMP => Uridine. UMP + H2O <=> Uridine + Orthophosphate (R00963, EC 3.1.3.5, 3.1.3.-). Catalysed by 5'/3'-nucleotidase: F543_2700; pyrimidine 5'-nucleotidase: F543_7850; 5'-nucleotidase / UDP-sugar diphosphatase: F543_10870.
  Uridine => UMP. ATP + Uridine <=> ADP + UMP (R00964, EC 2.7.1.48). Catalysed by uridine kinase: F543_11220.
  UMP => Uracil. UMP + H2O <=> Uracil + D-Ribose 5-phosphate (R12955, EC 3.2.2.10). Catalysed by pyrimidine/purine-5'-nucleotide nucleosidase: F543_3780.
  Uridine => UMP. UTP + Uridine <=> UDP + UMP (R00967). Catalysed by uridine kinase: F543_11220.
  Uridine => UMP. GTP + Uridine <=> GDP + UMP (R00968, EC 2.7.1.48). Catalysed by uridine kinase: F543_11220.
  Uridine => UMP. ITP + Uridine <=> IDP + UMP (R00970). Catalysed by uridine kinase: F543_11220.
  Uridine => Uracil. Uridine + H2O <=> Uracil + D-Ribose (R01080, EC 3.2.2.3). Catalysed by inosine/uridine nucleosidase: F543_3260.
  Uridine <=> Uracil. Uridine + Orthophosphate <=> Uracil + alpha-D-Ribose 1-phosphate (R01876, EC 2.4.2.3). Catalysed by uridine phosphorylase: F543_1180.
  Uridine => UMP. dGTP + Uridine <=> dGDP + UMP (R01880). Catalysed by uridine kinase: F543_11220.
  Uridine => UMP. dTTP + Uridine <=> dTDP + UMP (R02097). Catalysed by uridine kinase: F543_11220.
  Uridine => UMP. dCTP + Uridine <=> dCDP + UMP (R02327). Catalysed by uridine kinase: F543_11220.
  Uridine => UMP. dUTP + Uridine <=> dUDP + UMP (R02332). Catalysed by uridine kinase: F543_11220.
  dUMP => dUDP. ATP + dUMP <=> ADP + dUDP (R02098, EC 2.7.4.9). Catalysed by dTMP kinase: F543_21170.
  dUMP => Deoxyuridine. dUMP + H2O <=> Deoxyuridine + Orthophosphate (R02102, EC 3.1.3.5, 3.1.3.-). Catalysed by 5'/3'-nucleotidase: F543_2700; pyrimidine 5'-nucleotidase: F543_7850; 5'-nucleotidase / UDP-sugar diphosphatase: F543_10870.
  Deoxyuridine => dUMP. ATP + Deoxyuridine <=> ADP + dUMP (R02099, EC 2.7.1.21). Catalysed by thymidine kinase: F543_10740.
  Deoxyuridine <=> Uracil. Deoxyuridine + Orthophosphate <=> Uracil + 2-Deoxy-D-ribose 1-phosphate (R02484, EC 2.4.2.3). Catalysed by uridine phosphorylase: F543_1180.
  dTMP => Thymidine. dTMP + H2O <=> Thymidine + Orthophosphate (R01569, EC 3.1.3.5, 3.1.3.-). Catalysed by 5'/3'-nucleotidase: F543_2700; pyrimidine 5'-nucleotidase: F543_7850; 5'-nucleotidase / UDP-sugar diphosphatase: F543_10870.
  Thymidine => dTMP. ATP + Thymidine <=> ADP + dTMP (R01567, EC 2.7.1.21). Catalysed by thymidine kinase: F543_10740.
  dTMP => Thymine. dTMP + H2O <=> Thymine + 2-Deoxy-D-ribose 1-phosphate (R12956, EC 3.2.2.10). Catalysed by pyrimidine/purine-5'-nucleotide nucleosidase: F543_3780.
  dTTP => dTMP. dTTP + H2O <=> dTMP + Diphosphate (R11323, EC 3.6.1.9). Catalysed by nucleoside triphosphate diphosphatase: F543_10600.
  UTP => UMP. UTP + H2O <=> UMP + Diphosphate (R00662, EC 3.6.1.9). Catalysed by nucleoside triphosphate diphosphatase: F543_10600.
  UTP => dUTP. UTP + Formate <=> dUTP + CO2 + H2O (R11635, EC 1.1.98.6). Catalysed by ribonucleoside-triphosphate reductase (formate): F543_13940.
  CTP => CMP. CTP + H2O <=> CMP + Diphosphate (R00515, EC 3.6.1.9). Catalysed by nucleoside triphosphate diphosphatase: F543_10600.
  CMP => Cytosine. CMP + H2O <=> Cytosine + D-Ribose 5-phosphate (R00510, EC 3.2.2.10). Catalysed by pyrimidine/purine-5'-nucleotide nucleosidase: F543_3780.
  Cytidine => CMP. ATP + Cytidine <=> ADP + CMP (R00513, EC 2.7.1.48). Catalysed by uridine kinase: F543_11220.
  CMP => Cytidine. CMP + H2O <=> Cytidine + Orthophosphate (R00511, EC 3.1.3.5, 3.1.3.-). Catalysed by 5'/3'-nucleotidase: F543_2700; pyrimidine 5'-nucleotidase: F543_7850; 5'-nucleotidase / UDP-sugar diphosphatase: F543_10870.
  Cytidine => CMP. UTP + Cytidine <=> UDP + CMP (R00516). Catalysed by uridine kinase: F543_11220.
  CMP <=> CDP. ATP + CMP <=> ADP + CDP (R00512, EC 2.7.4.25). Catalysed by CMP/dCMP kinase: F543_12200.
  dCMP => Deoxycytidine. dCMP + H2O <=> Deoxycytidine + Orthophosphate (R01664, EC 3.1.3.5, 3.1.3.-). Catalysed by 5'/3'-nucleotidase: F543_2700; pyrimidine 5'-nucleotidase: F543_7850; 5'-nucleotidase / UDP-sugar diphosphatase: F543_10870.
  dCMP <=> dCDP. ATP + dCMP <=> ADP + dCDP (R01665, EC 2.7.4.25). Catalysed by CMP/dCMP kinase: F543_12200.
  2'-Deoxy-5-hydroxymethylcytidine-5'-diphosphate => 2'-Deoxy-5-hydroxymethylcytidine-5'-triphosphate. 2'-Deoxy-5-hydroxymethylcytidine-5'-diphosphate + ATP <=> 2'-Deoxy-5-hydroxymethylcytidine-5'-triphosphate + ADP (R00139, EC 2.7.4.6). Catalysed by nucleoside-diphosphate kinase: F543_18380.
  Deoxycytidine => Deoxyuridine. Deoxycytidine + H2O <=> Deoxyuridine + Ammonia (R02485, EC 3.5.4.5). Catalysed by cytidine deaminase: F543_21840.
  dCTP => dUTP. dCTP + H2O <=> dUTP + Ammonia (R02325, EC 3.5.4.13). Catalysed by dCTP deaminase: F543_11230.
  Cytidine => CMP. GTP + Cytidine <=> GDP + CMP (R00517, EC 2.7.1.48). Catalysed by uridine kinase: F543_11220.
  Cytidine => CMP. dATP + Cytidine <=> dADP + CMP (R01548). Catalysed by uridine kinase: F543_11220.
  Cytidine => Uridine. Cytidine + H2O <=> Uridine + Ammonia (R01878, EC 3.5.4.5). Catalysed by cytidine deaminase: F543_21840.
  Cytidine => CMP. dGTP + Cytidine <=> dGDP + CMP (R02091). Catalysed by uridine kinase: F543_11220.
  Cytidine => CMP. dCTP + Cytidine <=> dCDP + CMP (R02371). Catalysed by uridine kinase: F543_11220.
  Cytidine => CMP. dUTP + Cytidine <=> dUDP + CMP (R02372). Catalysed by uridine kinase: F543_11220.
  CTP => dCTP. CTP + Formate <=> dCTP + CO2 + H2O (R11636, EC 1.1.98.6). Catalysed by ribonucleoside-triphosphate reductase (formate): F543_13940.
  2',3'-Cyclic UMP => 3'-UMP. 2',3'-Cyclic UMP + H2O <=> 3'-UMP (R03538, EC 3.1.4.16). Catalysed by 2',3'-cyclic-nucleotide 2'-phosphodiesterase / 3'-nucleotidase: F543_11350, F543_20890.
  3'-UMP => Uridine. 3'-UMP + H2O <=> Uridine + Orthophosphate (R01877, EC 3.1.3.6). Catalysed by 2',3'-cyclic-nucleotide 2'-phosphodiesterase / 3'-nucleotidase: F543_11350, F543_20890; 5'/3'-nucleotidase: F543_2700.
  2',3'-Cyclic CMP => 3'-CMP. 2',3'-Cyclic CMP + H2O <=> 3'-CMP (R03929, EC 3.1.4.16). Catalysed by 2',3'-cyclic-nucleotide 2'-phosphodiesterase / 3'-nucleotidase: F543_11350, F543_20890.
  3'-CMP => Cytidine. 3'-CMP + H2O <=> Cytidine + Orthophosphate (R02370, EC 3.1.3.6). Catalysed by 2',3'-cyclic-nucleotide 2'-phosphodiesterase / 3'-nucleotidase: F543_11350, F543_20890; 5'/3'-nucleotidase: F543_2700.

The pathway described above: Pyrimidine metabolism - Bibersteinia trehalosi USDA-ARS-USMARC-189
KEGG pathway btrh00240
Class: Metabolism > Nucleotide metabolism

Modules complete in this genome
  Pyrimidine ribonucleotide biosynthesis, UMP => UDP/UTP,CDP/CTP (M00052)
  Deoxyribonucleotide biosynthesis, ADP/GDP/CDP/UDP => dATP/dGTP/dCTP/dUTP (M00053)
  Pyrimidine deoxyribonucleotide biosynthesis, UDP => dTTP (M00938)
